Entner-Doudoroff pathway in Amycolatopsis thermoflava

Class: Carbohydrate metabolism. Proteins placed by automatic annotation (unreviewed entries).

Member: phosphogluconate dehydratase (EC 4.2.1.12). Genes: edd (EDD35_5398, A0A3N2H286)
  6-phospho-D-gluconate = 2-dehydro-3-deoxy-6-phospho-D-gluconate + H2O [RHEA:17277]
